UMP biosynthesis via salvage pathway in Physcomitrium patens

Class: Pyrimidine metabolism. Proteins placed by automatic annotation (unreviewed entries).

Sub-pathway: UMP from uridine
Step 1 of 1: uridine/cytidine kinase (EC 2.7.1.48). Genes: LOC112273935 (A9U401), LOC112275295 (A0A2K1IND7), LOC112295335 (A0A2K1J0E7)
  uridine + ATP = UMP + ADP + H(+) [RHEA:16825]
  cytidine + ATP = CMP + ADP + H(+) [RHEA:24674]
Step 1 of 1: uridine/cytidine kinase (EC 2.7.1.48). Genes: LOC112292509 (A0A2K1JC49), Pp3c9_5950 (A0A2K1K283), LOC112275295 (A0A7I4CD65)
  cytidine + ATP = CMP + ADP + H(+) [RHEA:24674]
  uridine + ATP = UMP + ADP + H(+) [RHEA:16825]

Not placed at a step:
Other members. Genes: LOC112273935 (A0A2K1IR32), LOC112286473 (A0A2K1K4D0)
